Exchange and demand reactions in unclassified Lachnospiraceae (metagenomic species pangenome msp_0448)
Subsystem of Gut microbiome atlas model msp_0448, a genome-scale metabolic model of unclassified Lachnospiraceae (metagenomic species pangenome msp_0448). It holds 137 reactions.

Boundary reactions, boundary, both ways: Cl-; Cu2+; Mg; Ca2+; H2O; H2; Fe2+; fe3; L-Alanine; L-Arginine; L-Asparagine; L-Aspartate; L-Cysteine; L-Glutamate; L-Glutamine; L-Histidine; L-Isoleucine; L-Leucine; L-Lysine; L-Methionine; L-Phenylalanine; L-Threonine; L-Tryptophan; L-Tyrosine; L-Valine; Glycine; L-Proline; Mn2+; Co2+; Folate; H+; Zn2+; L-Serine.
Boundary reactions, boundary, closed by default: Sulfate; Nitrite; O2; H2S; Amylotriose; BIOT; Cytidine; Cytosine; D-Alanine; Deoxyguanosine; Deoxyinosine; Deoxyuridine; D-Serine; GLUM; Glycerol; GSH; Guanine; Homocysteine; L-Inositol; Ornithine; PPi; XAN; (R)-3-Hydroxybutanoate; 5'-Deoxyadenosine; Calomide; Cbl; Citrate; Cys-Gly; Glycolaldehyde; Maltohexaose; Methanol; N-Acetyl-D-glucosamine; PM; Putrescine; Sorbitol; Spermidine; Taurine; Thiamin; Oxidized glutathione; Adenine; Nicotinamide; 4-Hydroxybenzoate; D-Glutamate; N-Acetyl-D-mannosamine; Siroheme; Menaquinone 7; 2-Demethylmenaquinone 8; Menaquinone 8; Ubiquinone-8; Neu5Ac; Nicotinamide ribonucleotide; 1,2-Diacyl-sn-glycerol dioctadecanoyl; L-Fucose; Arabinan; Amylose; Melitose; H2O2; NO; Sulfite.
Boundary reactions, boundary, leaves the system: NH3; Biomass; Butyrate; D-Lactate; Ethanol; Formate; L-Lactate; Propionate; CO2; Acetate; Succinate; Acetaldehyde; Choline; Acetoacetate; Formaldehyde; Fumarate; indol; Isovaleric acid.
Boundary reactions, boundary, enters the system: Phosphate; D-Glucose; Adenosine; AMP; Deoxyadenosine; D-Ribose; Heme; HYXN; Inosine; LACT; L-Arabinose; Maltose; Niacin; Pyridoxal; Riboflavin; Sucrose; Thyminose; Uracil; Uridine; PAN; D-Fructose; D-Mannose; L-Rhamnose; beta D-Galactose; Starch; Melibiose; N2.